Heme O biosynthesis in Robertkochia marina

Class: Porphyrin-containing compound metabolism. Proteins placed by automatic annotation (unreviewed entries).

Sub-pathway: heme O from protoheme
Step 1 of 1: heme o synthase (EC 2.5.1.141). Genes: cyoE (E7Z59_04410, A0A4S3M360)
  heme b + (2E,6E)-farnesyl diphosphate + H2O = Fe(II)-heme o + diphosphate [RHEA:28070]
